Organism: Geodermatophilus aquaeductus. Proteins placed by automatic annotation (unreviewed entries).

Member: 3-hydroxyacyl-CoA dehydrogenase (EC 1.1.1.35). Genes: SAMN06273567_11635 (A0A521FT31)
  a (3S)-3-hydroxyacyl-CoA + NAD(+) = a 3-oxoacyl-CoA + NADH + H(+) [RHEA:22432]

Pathway: fatty acid beta-oxidation (lipid metabolism) in Geodermatophilus aquaeductus.
